A KEGG organism pathway
Organism: Varunaivibrio sulfuroxidans (Prokaryotes > Bacteria > Alphaproteobacteria > Varunaivibrio)
Derived from the reference map by orthology, which does not show that the pathway is active here.

Reaction sequence 1:
1. UDP-glucose => UDP-glucuronate. UDP-glucose + H2O + 2 NAD+ <=> UDP-glucuronate + 2 NADH + 2 H+ (R00286, EC 1.1.1.22). Catalysed by UDPglucose 6-dehydrogenase: P3M64_01700.
2. UDP-glucuronate <=> UDP-D-galacturonate (R01385, EC 5.1.3.6). Catalysed by UDP-glucuronate 4-epimerase: P3M64_08700.

Further reactions:
  D-Glucuronolactone <=> D-Glucarate. D-Glucuronolactone + NAD+ + 2 H2O <=> D-Glucarate + NADH + H+ (R02957, EC 1.2.1.3). Catalysed by aldehyde dehydrogenase (NAD+): P3M64_04155.
  2,5-Dioxopentanoate <=> 2-Oxoglutarate. 2,5-Dioxopentanoate + NADP+ + H2O <=> 2-Oxoglutarate + NADPH + H+ (R00264, EC 1.2.1.3). Catalysed by aldehyde dehydrogenase (NAD+): P3M64_04155.

The pathway described above: Ascorbate and aldarate metabolism - Varunaivibrio sulfuroxidans
KEGG pathway vsu00053
Class: Metabolism > Carbohydrate metabolism

Modules complete in this genome:
  UDP-GlcA/GalA biosynthesis, UDP-Glc => UDP-GlcA => UDP-GalA (M00999)
